Heme O biosynthesis in Deinococcus cellulosilyticus NBRC 106333 = KACC 11606

Class: Porphyrin-containing compound metabolism. Proteins placed by automatic annotation (unreviewed entries).

Sub-pathway: heme O from protoheme
Step 1 of 1: heme o synthase (EC 2.5.1.141). Genes: ctaB (DC3_36540, A0A511N592)
  heme b + (2E,6E)-farnesyl diphosphate + H2O = Fe(II)-heme o + diphosphate [RHEA:28070]
